Organism: Xenopus tropicalis

Receptors in cell-cell communication lists:
cd69: listed by ConnectomeDB2025; inferred from the human pair; PMID 28783682

Ligand: myl9